A KEGG organism pathway
Organism: Tremella mesenterica (Eukaryotes > Fungi > Basidiomycetes > Tremellomycetes)
Derived from the reference map by orthology, which does not show that the pathway is active here.

Reactions
* D-erythro-3-Methylmalate <=> 2-Oxobutanoate. 2-Oxobutanoate + CO2 + NADH + H+ <=> D-erythro-3-Methylmalate + NAD+ (R00994, EC 1.1.1.85). Catalysed by 3-isopropylmalate dehydrogenase: TREMEDRAFT_74395.
* Pyruvate => (S)-2-Acetolactate. (S)-2-Acetolactate + CO2 <=> 2 Pyruvate (R00226, EC 2.2.1.6). Catalysed by acetolactate synthase I/II/III large subunit: TREMEDRAFT_38349; acetolactate synthase I/III small subunit: TREMEDRAFT_57495.

This pathway is C5-Branched dibasic acid metabolism - Tremella mesenterica.
KEGG pathway tms00660
Class: Metabolism > Carbohydrate metabolism
